Organism: Acidipropionibacterium jensenii. Proteins placed by automatic annotation (unreviewed entries).

Member: UDP-glucose 4-epimerase (EC 5.1.3.2). Genes: galE_2 (NCTC13652_02687, A0A3S4VLD1), galE_1 (NCTC13652_01748, A0A3S4YPR6)
  UDP-alpha-D-glucose = UDP-alpha-D-galactose [RHEA:22168]

Pathway: galactose metabolism (carbohydrate metabolism) in Acidipropionibacterium jensenii.
